Ligand: SLITRK2
Organism: Pan troglodytes

Receptors in cell-cell communication lists:
PTPRD: listed by ConnectomeDB2025; inferred from the human pair; PMID 23345436, 25989451
PTPRS: listed by ConnectomeDB2025; inferred from the human pair; PMID 23345436